L-histidine biosynthesis in Levilinea saccharolytica

Class: Amino-acid biosynthesis. Proteins placed by automatic annotation (unreviewed entries).

Sub-pathway: L-histidine from 5-phospho-alpha-D-ribose 1-diphosphate
Step 1 of 9: ATP phosphoribosyltransferase (EC 2.4.2.17). Genes: hisG (ADN01_15320, A0A0P6Y8D7)
  1-(5-phospho-beta-D-ribosyl)-ATP + diphosphate = 5-phospho-alpha-D-ribose 1-diphosphate + ATP [RHEA:18473]
Step 2 of 9: phosphoribosyl-ATP diphosphatase (EC 3.6.1.31). Genes: hisE (ADN01_15280, A0A0P6XCI1)
  1-(5-phospho-beta-D-ribosyl)-ATP + H2O = 1-(5-phospho-beta-D-ribosyl)-5'-AMP + diphosphate + H(+) [RHEA:22828]
Step 3 of 9: phosphoribosyl-AMP cyclohydrolase (EC 3.5.4.19); phosphoribosyl-ATP diphosphatase (EC 3.6.1.31). Genes: hisI (ADN01_15285, A0A0N8GNF3)
  1-(5-phospho-beta-D-ribosyl)-5'-AMP + H2O = 1-(5-phospho-beta-D-ribosyl)-5-[(5-phospho-beta-D-ribosylamino)methylideneamino]imidazole-4-carboxamide [RHEA:20049]
  1-(5-phospho-beta-D-ribosyl)-ATP + H2O = 1-(5-phospho-beta-D-ribosyl)-5'-AMP + diphosphate + H(+) [RHEA:22828]
Step 4 of 9: 1-(5-phosphoribosyl)-5-[(5-phosphoribosylamino)methylideneamino]imidazole-4-carboxamide isomerase (EC 5.3.1.16). Genes: hisA (ADN01_15295, A0A0P6XN81)
  1-(5-phospho-beta-D-ribosyl)-5-[(5-phospho-beta-D-ribosylamino)methylideneamino]imidazole-4-carboxamide = 5-[(5-phospho-1-deoxy-D-ribulos-1-ylimino)methylamino]-1-(5-phospho-beta-D-ribosyl)imidazole-4-carboxamide [RHEA:15469]
Step 5 of 9: imidazole glycerol-phosphate synthase (EC 4.3.2.10). Genes: hisF (ADN01_15290, A0A0P6X7J5)
  5-[(5-phospho-1-deoxy-D-ribulos-1-ylimino)methylamino]-1-(5-phospho-beta-D-ribosyl)imidazole-4-carboxamide + L-glutamine = D-erythro-1-(imidazol-4-yl)glycerol 3-phosphate + 5-amino-1-(5-phospho-beta-D-ribosyl)imidazole-4-carboxamide + L-glutamate + H(+) [RHEA:24793]
Step 5 of 9: imidazole glycerol-phosphate synthase (EC 4.3.2.10); glutaminase (EC 3.5.1.2). Genes: hisH (ADN01_15300, A0A0P6XE21)
  5-[(5-phospho-1-deoxy-D-ribulos-1-ylimino)methylamino]-1-(5-phospho-beta-D-ribosyl)imidazole-4-carboxamide + L-glutamine = D-erythro-1-(imidazol-4-yl)glycerol 3-phosphate + 5-amino-1-(5-phospho-beta-D-ribosyl)imidazole-4-carboxamide + L-glutamate + H(+) [RHEA:24793]
  L-glutamine + H2O = L-glutamate + NH4(+) [RHEA:15889]
Step 6 of 9: imidazoleglycerol-phosphate dehydratase (EC 4.2.1.19). Genes: hisB (ADN01_15305, A0A0P6X4D5)
  D-erythro-1-(imidazol-4-yl)glycerol 3-phosphate = 3-(imidazol-4-yl)-2-oxopropyl phosphate + H2O [RHEA:11040]
Step 7 of 9: histidinol-phosphate transaminase (EC 2.6.1.9). Genes: hisC (ADN01_15310, A0A0P6XRR7)
  L-histidinol phosphate + 2-oxoglutarate = 3-(imidazol-4-yl)-2-oxopropyl phosphate + L-glutamate [RHEA:23744]
Step 9 of 9: histidinol dehydrogenase (EC 1.1.1.23). Genes: hisD (ADN01_15315, A0A0P6XX24)
  L-histidinol + 2 NAD(+) + H2O = L-histidine + 2 NADH + 3 H(+) [RHEA:20641]
